Bacterial secretion system - Pantoea eucalypti
KEGG pathway pey03070
Organism: Pantoea eucalypti (Prokaryotes > Bacteria > Enterobacteria > Pantoea)
Projected from a reference pathway through KEGG orthologs, so not all of it need apply to this organism.
Class: Environmental Information Processing > Membrane transport

Genes:
  tolC (EE896_03225): outer membrane channel protein TolC [K12340]
  EE896_02110: prepilin peptidase [K02464; EC 3.4.23.43, 2.1.1.-]
  secD (EE896_14855): protein translocase subunit SecD [K03072]
  secF (EE896_14850): protein translocase subunit SecF [K03074]
  secE (EE896_18020): preprotein translocase subunit SecE [K03073]
  secG (EE896_17045): preprotein translocase subunit SecG [K03075]
  secY (EE896_02225): preprotein translocase subunit SecY [K03076]
  yajC (EE896_14860): preprotein translocase subunit YajC [K03210]
  yidC (EE896_18760): membrane protein insertase YidC [K03217]
  secA (EE896_15935): preprotein translocase subunit SecA [K03070; EC 7.4.2.8]
  secM (EE896_15940): secA regulator SecM [K13301]
  ftsY (EE896_01540): signal recognition particle-docking protein FtsY [K03110]
  secB (EE896_00735): protein-export chaperone SecB [K03071]
  EE896_04455: signal recognition particle protein [K03106; EC 3.6.5.4]
  tatA (EE896_18150): twin-arginine translocase TatA/TatE family subunit [K03116]
  tatB (EE896_18145): Sec-independent protein translocase subunit TatB [K03117]
  tatC (EE896_18140): Sec-independent protein translocase subunit TatC [K03118]
  tatE (EE896_14120): twin-arginine translocase subunit TatE [K03425]
  tssI (EE896_14320): type VI secretion system tip protein VgrG [K11904]
  tssI (EE896_11345): type VI secretion system tip protein VgrG [K11904]
  tssI (EE896_11385): type VI secretion system tip protein VgrG [K11904]
  hcp (EE896_09325): type VI secretion system tube protein Hcp [K11903]
  hcp (EE896_05665): type VI secretion system tube protein Hcp [K11903]
  EE896_05710: type VI secretion system tube protein Hcp [K11903]
  EE896_11495: type VI secretion system tube protein Hcp [K11903]
  tssJ (EE896_11540): type VI secretion system lipoprotein TssJ [K11906]
  tssM (EE896_10930): type VI secretion system membrane subunit TssM [K11891]
  tssM (EE896_11525): type VI secretion system membrane subunit TssM [K11891]
  EE896_14285: type VI secretion protein IcmF [K11891]
  EE896_10925: OmpA family protein [K11892]
  EE896_11530: DotU family type VI secretion system protein [K11892]
  EE896_14290: DotU family type IV/VI secretion system protein [K11892]
  tssH (EE896_11425): type VI secretion system ATPase TssH [K11907]
  tssH (EE896_14280): type VI secretion system ATPase TssH [K11907]
